Ccnc
Organism: Rattus norvegicus (translated from human by orthology)
Modification: phosphorylation

Substrates and sites (the sources may list a subunit or partner of the modifying enzyme):
1. H3-3b: Ser11 [SIGNOR; PMID 18418385]
2. Q6LED0: Ser11 [SIGNOR; PMID 18418385]
3. Rb1: Ser803 [SIGNOR; PMID 15084261]
4. Smad3: Thr179 [SIGNOR; PMID 19914161]; Ser208 [SIGNOR; PMID 19914161]; Ser213 [SIGNOR; PMID 19914161, 19914168]
5. Stat1: Ser727 [SIGNOR; PMID 29239838]